Type VII secretion system in Ureibacillus thermosphaericus A1

Genome GCF_002370195.2 (Bacilli); 1 of 11 orthologous groups present.

- EccE, Type VII secretion system protein EccE (COG6050): UtA1_RS16215 (WP_096552216.1, 119 aa)
Not found in this genome: EccA (COG1223), EccB (COG6049), EccC (COG6062), EspE (COG6052), EspF (COG6053), EspG (COG6054), EspH (COG6055), EspJ (COG6056), EspK (COG6057), EssA (COG6051)
